One subsystem of EMBL GEMs Afipia clevelandensis ATCC 49720, a genome-scale metabolic model of Afipia clevelandensis ATCC 49720: 7 reactions and 9 genes.
The model file names no subsystems; reactions are grouped by the subsystem or pathway that their identifiers have in BiGG, VMH, KEGG or MetaCyc, so a group may be only a fragment of its pathway.

reaction | equation | compartment | EC | gene rule | PMID
Isocitrate lyase | Isocitrate → Glyoxylate + Succinate | cytosol | 4.1.3.1 | WP_002714664.1 | -
Malate synthase | Acetyl-CoA + Glyoxylate + H2O → Coenzyme A + H+ + L-Malate | cytosol | 2.3.3.9 | WP_002714464.1 | -
Malic enzyme (NADP) | L-Malate + Nicotinamide adenine dinucleotide phosphate → CO2 + Nicotinamide adenine dinucleotide phosphate - reduced + Pyruvate | cytosol | 1.1.1.40 | WP_002711530.1 | -
Inorganic diphosphatase | H2O + Diphosphate → H+ + 2 Phosphate | cytosol | 3.6.1.1 | WP_002711420.1 or WP_002711680.1 or WP_002713979.1 or WP_002715036.1 | -
Inorganic triphosphatase | H2O + Inorganic triphosphate → H+ + Phosphate + Diphosphate | cytosol | 3.6.1.25 | WP_002711420.1 or WP_002711680.1 | -
Phosphoenolpyruvate carboxylase | CO2 + H2O + Phosphoenolpyruvate → H+ + Oxaloacetate + Phosphate | cytosol | 4.1.1.31 | WP_002711060.1 | -
Phosphoenolpyruvate carboxykinase | ATP + Oxaloacetate → ADP + CO2 + Phosphoenolpyruvate | cytosol | 4.1.1.49 | WP_002713590.1 | -

Genes: WP_002714664.1, WP_002714464.1, WP_002711530.1, WP_002711420.1, WP_002711680.1, WP_002713979.1, WP_002715036.1, WP_002711060.1, WP_002713590.1

Subsystem: Anaplerotic Reactions